Type IVB secretion/DNA transfer system in Carnobacterium maltaromaticum LMA28

Genome GCF_000317975.2 (Bacilli); 1 of 7 orthologous groups present.

- DotG, Type IVB secretion/DNA transfer system protein DotG/IcmE, contains pentapeptide repeats (COG1357): BN424_RS03360 (WP_015075637.1, 207 aa), BN424_RS09675 (WP_010054284.1, 211 aa)
Not found in this genome: DotC (COG6034), DotD (COG6035), DotE (COG6036), DotF (COG6037), DotH (COG6038), DotN (COG6039)
